A KEGG organism pathway
Organism: Pseudoalteromonas piratica (Prokaryotes > Bacteria > other Gammaproteobacteria > Pseudoalteromonas)
The steps and any description are KEGG's general ones. This genome's genes are matched to them by orthology.

[Reactions]
O-1-Alk-1-enyl-2-acyl-sn-glycero-3-phosphoethanolamine => 1-(1-Alkenyl)-sn-glycero-3-phosphoethanolamine. O-1-Alk-1-enyl-2-acyl-sn-glycero-3-phosphoethanolamine + H2O <=> 1-(1-Alkenyl)-sn-glycero-3-phosphoethanolamine + Carboxylate (R07379, EC 3.1.1.4). Catalysed by phospholipase A1/A2: OM33_01775.
1-Radyl-2-acyl-sn-glycero-3-phosphocholine => 1-Organyl-2-lyso-sn-glycero-3-phosphocholine. 1-Radyl-2-acyl-sn-glycero-3-phosphocholine + H2O <=> 1-Organyl-2-lyso-sn-glycero-3-phosphocholine + Carboxylate (R07387, EC 3.1.1.4). Catalysed by phospholipase A1/A2: OM33_01775.

Name of this pathway: Ether lipid metabolism - Pseudoalteromonas piratica
KEGG pathway pseo00565
Class: Metabolism > Lipid metabolism
